3',5'-cyclic AMP degradation in Nothoprocta ornata

Class: Purine metabolism. Proteins placed by automatic annotation (unreviewed entries).

Sub-pathway: AMP from 3',5'-cyclic AMP
Step 1 of 1: 3',5'-cyclic-AMP phosphodiesterase (EC 3.1.4.53). Genes: Pde4d_0 (NOTORN_R14053, A0A7K7B234), Pde8b (NOTORN_R12430, A0A7K7B2V0), Pde4b_1 (NOTORN_R09778, A0A7K7B3X6)
  3',5'-cyclic AMP + H2O = AMP + H(+) [RHEA:25277]
